Organism: Acer truncatum
Source: MapMan bin assignment (PLAZA 5.0)

Genes assigned to this bin (1):
- Atru.chr5.1224

MapMan bin: Protein modification > phosphorylation > protein kinase (WEE)
Identifier: 18.4.19
Parent bin: Protein modification > phosphorylation
